One subsystem of Roseitalea-porphyridii (paromita98/RECONSTRUCTION-OF-GENOME-SCALE-METABOLIC-MODEL), a genome-scale metabolic model of Roseitalea porphyridii: 24 reactions and 7 genes.

reaction | equation | compartment | EC | gene rule | PMID
chitobiose N-acetylglucosaminohydrolase | H2O + Chitobiose -> 2 N-Acetyl-D-glucosamine | cytosol | 3.2.1.52, 3.2.1.29, 3.2.1.30 | - | -
D-Glucosamine 1-phosphate 1,6-phosphomutase | D-Glucosamine1-phosphate <-> D-Glucosamine phosphate | cytosol | 5.4.2.10 | NZ_CP036532_1_2939473_2938208 | -
beta-D-Galactosyl-1,4-beta-D-glucosylceramide N-acetylhexosaminohydrolase | H2O + GA2 -> LacCer + N-Acetyl-D-chondrosamine | cytosol | 3.2.1.52, 3.2.1.29, 3.2.1.30 | - | -
N-Acetylmuramoyl-Ala amidohydrolase | H2O + N-Acetylmuramoyl-Ala <-> L-Alanine + N-Acetyl-D-muramoate | cytosol | 3.5.1.28, 3.4.19.10 | - | -
Trihexosylceramide N-acetylhexosaminohydrolase | H2O + Globoside -> N-Acetyl-D-chondrosamine + Trihexosylceramide | cytosol | 3.2.1.52, 3.2.1.29, 3.2.1.30 | - | -
N-Acetyl-D-galactosamine 6-phosphate amidohydrolase | H2O + N-Acetyl-D-galactosamine 6-phosphate <-> Acetate + D-Galactosamine 6-phosphate | cytosol | 3.5.1.25, 3.5.1.80 | NZ_CP036532_1_14170_15192 or NZ_CP036532_1_850163_849195 | -
Acetyl-CoA:D-glucosamine-1-phosphate N-acetyltransferase | Acetyl-CoA + D-Glucosamine1-phosphate -> H+ + CoA + N-Acetyl-D-glucosamine1-phosphate | cytosol | 2.3.1.157 | NZ_CP036532_1_1897122_1895830 | -
UTP:N-acetyl-alpha-D-glucosamine-1-phosphate uridylyltransferase | UTP + N-Acetyl-D-glucosamine1-phosphate <-> PPi + UDP-N-acetylglucosamine | cytosol | 2.7.7.23 | NZ_CP036532_1_1897122_1895830 | -
Phosphoenolpyruvate:UDP-N-acetyl-D-glucosamine 1-carboxyvinyl-transferase | Phosphoenolpyruvate + UDP-N-acetylglucosamine -> Phosphate + UDP-N-acetylglucosamine enolpyruvate | cytosol | 2.5.1.7 | NZ_CP036532_1_2764352_2763069 or NZ_CP036532_1_854394_853138 | -
UDP-N-acetylmuramate:NADP+ oxidoreductase | H+ + NADH + UDP-N-acetylglucosamine enolpyruvate -> NAD + UDP-MurNAc | cytosol | 1.3.1.98, 1.1.1.158 | NZ_CP036532_1_2742751_2741831 | -
UDP-N-acetylmuramate:NADP+ oxidoreductase | H+ + NADPH + UDP-N-acetylglucosamine enolpyruvate -> NADP + UDP-MurNAc | cytosol | 1.3.1.98, 1.1.1.158 | NZ_CP036532_1_2742751_2741831 | -
N-Acetyl-D-galactosaminyl-(N-acetylneuraminyl)-D-galactosyl-D- glucosylceramide N-acetylhexosaminohydrolase | H2O + GM2 -> N-Acetyl-D-chondrosamine + GM3 | cytosol | 3.2.1.52, 3.2.1.29, 3.2.1.30 | - | -
N-acetylmuramate 6-phosphate hydro-lyase (N-acetyl-D-glucosamine 6-phosphate forming) | H2O + MurNAc 6-phosphate -> H+ + D-Lactate + N-Acetyl-D-glucosamine 6-phosphate | cytosol | 4.2.1.126 | - | -
N-Acetyl-D-glucosamine-6-phosphate amidohydrolase | H2O + N-Acetyl-D-glucosamine 6-phosphate -> Acetate + D-Glucosamine phosphate | cytosol | 3.5.1.25, 3.5.1.80 | NZ_CP036532_1_14170_15192 or NZ_CP036532_1_850163_849195 | -
murein L,D-carboxypeptidase (murein5px4p) (periplasm) | H2O + two disacharide linked murein units, pentapeptide crosslinked tetrapeptide (A2pm->D-ala) (middle of chain) <-> Ala-Ala + two disacharide linked murein units, tripeptide crosslinked tetrapeptide (A2pm->D-ala) (middle of chain) | cytosol | 3.4.17.13 | - | -
murein L,D-carboxypeptidase (murein5p5p) (periplasm) | H2O + two linked disacharide pentapeptide murein units (uncrosslinked, middle of chain) <-> Ala-Ala + two linked disacharide pentapeptide and tripeptide murein units (uncrosslinked, middle of chain) | cytosol | 3.4.17.13 | - | -
murein L,D-carboxypeptidase (murein4p4p) (periplasm) | H2O + two linked disacharide tetrapeptide murein units (uncrosslinked, middle of chain) <-> D-Alanine + two linked disacharide tetrapeptide and tripeptide murein units (uncrosslinked, middle of chain) | cytosol | 3.4.17.13 | - | -
murein L,D-carboxypeptidase (murein4p3p) (periplasm) | H2O + two linked disacharide tetrapeptide and tripeptide murein units (uncrosslinked, middle of chain) <-> D-Alanine + two linked disacharide tripeptide murein units (uncrosslinked, middle of chain) | cytosol | 3.4.17.13 | - | -
murein L,D-carboxypeptidase (murein5px3p) (periplasm) | H2O + two disacharide linked murein units, pentapeptide corsslinked tripeptide (A2pm->A2pm) (middle of chain) -> Ala-Ala + two disacharide linked murein units, tripeptide crosslinked tripeptide (A2pm->A2pm) (middle of chain) | cytosol | 3.4.17.13 | - | -
chitobiose N-acetylglucosaminohydrolase | H2O + Chitobiose -> 2 N-Acetyl-beta-D-glucosamine | cytosol | 3.2.1.52, 3.2.1.29, 3.2.1.30 | - | -
beta-D-Galactosyl-1,4-beta-D-glucosylceramide N-acetylhexosaminohydrolase | H2O + GA2 -> LacCer + N-Acetyl-beta-D-galactosamine | cytosol | 3.2.1.52, 3.2.1.29, 3.2.1.30 | - | -
Trihexosylceramide N-acetylhexosaminohydrolase | H2O + Globoside -> Trihexosylceramide + N-Acetyl-beta-D-galactosamine | cytosol | 3.2.1.52, 3.2.1.29, 3.2.1.30 | - | -
N-Acetyl-D-galactosaminyl-(N-acetylneuraminyl)-D-galactosyl-D- glucosylceramide N-acetylhexosaminohydrolase | H2O + GM2 -> GM3 + N-Acetyl-beta-D-galactosamine | cytosol | 3.2.1.52, 3.2.1.29, 3.2.1.30 | - | -
N-acetylmuramate 6-phosphate hydro-lyase (N-acetyl-D-glucosamine 6-phosphate forming) | H2O + 2-acetamido-3-O-[(1R)-1-carboxylatoethyl]-2-deoxy-6-O-phosphonato-beta-D-glucopyranose -> D-Lactate + N-Acetyl-D-glucosamine 6-phosphate | cytosol | 4.2.1.126 | - | -

Subsystem: peptidoglycan recycling I